A KEGG organism pathway
Organism: Promicromonospora sp. Populi (Prokaryotes > Bacteria > Actinomycetota > Promicromonospora)
Derived from the reference map by orthology, which does not show that the pathway is active here.
Only part of this genome's gene assignments is listed here.

Reactions
* Chorismate <=> Isochorismate (R01717, EC 5.4.4.2). Catalysed by menaquinone-specific isochorismate synthase: AB1046_19370.

Name of this pathway: Biosynthesis of siderophore group nonribosomal peptides - Promicromonospora sp. Populi
KEGG pathway prou01053
Class: Metabolism > Metabolism of terpenoids and polyketides
